L-histidine degradation into L-glutamate in Limimaricola pyoseonensis

Class: Amino-acid degradation. Proteins placed by automatic annotation (unreviewed entries).

Sub-pathway: N-formimidoyl-L-glutamate from L-histidine
Step 1 of 3: histidine ammonia-lyase (EC 4.3.1.3). Genes: hutH (SAMN04488567_2581, A0A1G7FV15)
  L-histidine = trans-urocanate + NH4(+) [RHEA:21232]
Step 2 of 3: urocanate hydratase (EC 4.2.1.49). Genes: hutU (SAMN04488567_2579, A0A1G7FUK5)
  4-imidazolone-5-propanoate = trans-urocanate + H2O [RHEA:13101]
Step 3 of 3: imidazolonepropionase (EC 3.5.2.7). Genes: hutI (SAMN04488567_2582, A0A1G7FV12)
  4-imidazolone-5-propanoate + H2O = N-formimidoyl-L-glutamate [RHEA:23660]
